Organism: Anthoceros agrestis
Source: MapMan bin assignment (PLAZA 5.0)

Component (2):
AagrBONN_evm.TU.Sc2ySwM_228.1820, AagrBONN_evm.TU.Sc2ySwM_228.3225

Component (1):
AagrBONN_evm.TU.Sc2ySwM_228.5661

MapMan bin: DNA damage response > nonhomologous end-joining (NHEJ) repair > LIG4-XRCC4 ligase complex
Identifier: 14.4.3
Parent bin: DNA damage response > nonhomologous end-joining (NHEJ) repair
Child terms with annotated genes: DNA damage response > nonhomologous end-joining (NHEJ) repair > LIG4-XRCC4 ligase complex > DNA ligase component LIG4 (2); DNA damage response > nonhomologous end-joining (NHEJ) repair > LIG4-XRCC4 ligase complex > component XRCC4 (1)
